Organism: Aegilops tauschii
Source: MapMan bin assignment (PLAZA 5.0)

Group-II intron (12):
AET3Gv20435300 AET3Gv20759100 AET1Gv20149100 AET3Gv21194100 AET6Gv20771300 AET1Gv20976900 AET1Gv20896500 AET3Gv20629400 AET3Gv20438300 AET7Gv20617700 AET2Gv20447500 AET1Gv20614100

Factor (1):
AET2Gv20741700

Factor (1):
AET4Gv20349900

Factor (1):
AET6Gv20686700

Factor (1):
AET7Gv20557600

MapMan bin: RNA processing > organelle machinery > pre-mRNA splicing > plastidial RNA splicing
Identifier: 16.11.4.1
Parent bin: RNA processing > organelle machinery > pre-mRNA splicing
Child terms with annotated genes: RNA processing > organelle machinery > pre-mRNA splicing > plastidial RNA splicing > group-II intron splicing (12); RNA processing > organelle machinery > pre-mRNA splicing > plastidial RNA splicing > splicing factor (CFM2) (1); RNA processing > organelle machinery > pre-mRNA splicing > plastidial RNA splicing > splicing factor (CFM3) (1); RNA processing > organelle machinery > pre-mRNA splicing > plastidial RNA splicing > splicing factor (OTP51) (1); RNA processing > organelle machinery > pre-mRNA splicing > plastidial RNA splicing > splicing factor (HPE1) (1)
